# RNA processing > messenger ribonucleoparticle (mRNP) export > TREX-2 mRNP trafficking complex

Organism: Acer truncatum
Source: MapMan bin assignment (PLAZA 5.0)

RNA processing > messenger ribonucleoparticle (mRNP) export > TREX-2 mRNP trafficking complex > scaffold component GANP/SAC3 (3):
Atru.chr12.1192, Atru.chr4.2700, Atru.chr12.592

RNA processing > messenger ribonucleoparticle (mRNP) export > TREX-2 mRNP trafficking complex > component PCID2/Thp1 (1):
Atru.chr7.1579

RNA processing > messenger ribonucleoparticle (mRNP) export > TREX-2 mRNP trafficking complex > centrin component CEN1/2 (1):
- Atru.chr3.338

RNA processing > messenger ribonucleoparticle (mRNP) export > TREX-2 mRNP trafficking complex > component DSS1/Sem1 (1):
- Atru.chr9.2446

Identifier: 16.10.2
Parent bin: RNA processing > messenger ribonucleoparticle (mRNP) export
Child terms with annotated genes: RNA processing > messenger ribonucleoparticle (mRNP) export > TREX-2 mRNP trafficking complex > scaffold component GANP/SAC3 (3); RNA processing > messenger ribonucleoparticle (mRNP) export > TREX-2 mRNP trafficking complex > component PCID2/Thp1 (1); RNA processing > messenger ribonucleoparticle (mRNP) export > TREX-2 mRNP trafficking complex > centrin component CEN1/2 (1); RNA processing > messenger ribonucleoparticle (mRNP) export > TREX-2 mRNP trafficking complex > component DSS1/Sem1 (1)
